Chromatin organisation > post-translational histone modification > histone lysine methylation > class-I histone methyltransferase activities > PRC2 histone methylation complex > VRN/FIS/EMF core subcomplexes > component FIE
Fragaria vesca, MapMan bin assignment (PLAZA 5.0)

Identifier: 12.3.3.2.1.1.2
Parent bin: Chromatin organisation > post-translational histone modification > histone lysine methylation > class-I histone methyltransferase activities > PRC2 histone methylation complex > VRN/FIS/EMF core subcomplexes

Genes assigned to this bin (1):
- FvH4_3g21810
